A KEGG organism pathway
Organism: Streptomyces changanensis (Prokaryotes > Bacteria > Actinomycetota > Streptomyces)
The steps and any description are KEGG's general ones. This genome's genes are matched to them by orthology.

Reaction sequence 1
1) Pimeloyl-[acyl-carrier protein] => 8-Amino-7-oxononanoate. Pimeloyl-[acyl-carrier protein] + L-Alanine <=> 8-Amino-7-oxononanoate + Acyl-carrier protein + CO2 (R10124, EC 2.3.1.47). Catalysed by 8-amino-7-oxononanoate synthase: NRO40_03345.
2) New starting compound: Pimeloyl-CoA => 8-Amino-7-oxononanoate. Pimeloyl-CoA + L-Alanine <=> 8-Amino-7-oxononanoate + CoA + CO2 (R03210, EC 2.3.1.47). Catalysed by 8-amino-7-oxononanoate synthase: NRO40_03345.
3) 8-Amino-7-oxononanoate => 7,8-Diaminononanoate. S-Adenosyl-L-methionine + 8-Amino-7-oxononanoate <=> S-Adenosyl-4-methylthio-2-oxobutanoate + 7,8-Diaminononanoate (R03231, EC 2.6.1.62). Catalysed by adenosylmethionine---8-amino-7-oxononanoate aminotransferase: NRO40_03355.
4) 7,8-Diaminononanoate => Dethiobiotin. ATP + 7,8-Diaminononanoate + CO2 <=> ADP + Orthophosphate + Dethiobiotin (R03182, EC 6.3.3.3). Catalysed by dethiobiotin synthetase: bioD (NRO40_03360).
5) Dethiobiotin => Biotin. Dethiobiotin + Sulfur donor + 2 S-Adenosyl-L-methionine + 2 e- + 2 H+ <=> Biotin + 2 L-Methionine + 2 5'-Deoxyadenosine (R01078, EC 2.8.1.6). Catalysed by biotin synthase: bioB (NRO40_03350).

Further reactions
Malonyl-[acp] methyl ester => 3-Ketoglutaryl-[acp] methyl ester. Malonyl-[acp] methyl ester + Malonyl-[acyl-carrier protein] <=> 3-Ketoglutaryl-[acp] methyl ester + CO2 + Acyl-carrier protein (R10115, EC 2.3.1.179). Catalysed by 3-oxoacyl-[acyl-carrier-protein] synthase II: fabF (NRO40_08685), NRO40_28930.
3-Ketoglutaryl-[acp] methyl ester => 3-Hydroxyglutaryl-[acp] methyl ester. 3-Ketoglutaryl-[acp] methyl ester + NADPH + H+ <=> 3-Hydroxyglutaryl-[acp] methyl ester + NADP+ (R10116, EC 1.1.1.100). Catalysed by 3-oxoacyl-[acyl-carrier protein] reductase: NRO40_00980, fabG (NRO40_03620), fabG (NRO40_05870), NRO40_05970, NRO40_12870.
Glutaryl-[acp] methyl ester => 3-Ketopimeloyl-[acp] methyl ester. Glutaryl-[acp] methyl ester + Malonyl-[acyl-carrier protein] <=> 3-Ketopimeloyl-[acp] methyl ester + CO2 + Acyl-carrier protein (R10119, EC 2.3.1.179). Catalysed by 3-oxoacyl-[acyl-carrier-protein] synthase II: fabF, NRO40_28930.
3-Ketopimeloyl-[acp] methyl ester => 3-Hydroxypimeloyl-[acp] methyl ester. 3-Ketopimeloyl-[acp] methyl ester + NADPH + H+ <=> 3-Hydroxypimeloyl-[acp] methyl ester + NADP+ (R10120, EC 1.1.1.100). Catalysed by 3-oxoacyl-[acyl-carrier protein] reductase: NRO40_00980, fabG, NRO40_05970, NRO40_12870.
8-Amino-7-(carboxyamino)nonanoate => Dethiobiotin. 8-Amino-7-(carboxyamino)nonanoate + ATP <=> Dethiobiotin + ADP + Orthophosphate (R12934, EC 6.3.3.3). Catalysed by dethiobiotin synthetase: bioD.
Biotin => Biotinyl-5'-AMP. ATP + Biotin <=> Diphosphate + Biotinyl-5'-AMP (R01074, EC 6.3.4.15). Catalysed by BirA family transcriptional regulator, biotin operon repressor / biotin---[acetyl-CoA-carboxylase] ligase: NRO40_18940.
Biotinyl-5'-AMP => Holo-[carboxylase]. Biotinyl-5'-AMP + Apo-[carboxylase] <=> AMP + Holo-[carboxylase] (R05145, EC 6.3.4.15). Catalysed by BirA family transcriptional regulator, biotin operon repressor / biotin---[acetyl-CoA-carboxylase] ligase: NRO40_18940.

Compounds on the reference map, across all species
L-Lysine; Urea; Biotin; 7,8-Diaminononanoate; Pimeloyl-CoA; 8-Amino-7-oxononanoate; Malonyl-[acyl-carrier protein]; Biotinyl-CoA; Dethiobiotin; Pimelate; Biocytin; Biotinyl-5'-AMP; Holo-[carboxylase]; Malonyl-[acp] methyl ester; Pimeloyl-[acyl-carrier protein]; Pimeloyl-[acyl-carrier protein] methyl ester; 3-Ketoglutaryl-[acp] methyl ester; 3-Hydroxyglutaryl-[acp] methyl ester; Enoylglutaryl-[acp] methyl ester; Glutaryl-[acp] methyl ester; 3-Ketopimeloyl-[acp] methyl ester; 3-Hydroxypimeloyl-[acp] methyl ester; Enoylpimeloyl-[acp] methyl ester; Bisnorbiotin; Tetranorbiotin; Biotin sulfoxide; Biotin sulfone; Long-chain acyl-[acyl-carrier protein]; 8-Amino-7-(carboxyamino)nonanoate

Name of this pathway: Biotin metabolism - Streptomyces changanensis
KEGG pathway schg00780
Class: Metabolism > Metabolism of cofactors and vitamins

Biotin (vitamin H or vitamin B7) is the essential cofactor of biotin-dependent carboxylases, such as pyruvate carboxylase and acetyl-CoA carboxylase. Mammals cannot synthesize biotin, while in bacteria, fungi, and plants it is synthesized from pimelate thioester through different pathways. In E. coli and many organisms, pimelate thioester is derived from malonyl-ACP. The pathway starts with the methylation to malonyl-ACP methyl ester, followed by the fatty acid chain elongation cycle to form pimeloyl-ACP methyl ester, which is then demethylated to form pimeloyl-ACP. Pimeloyl-ACP is converted to biotin through the final four steps in the biotin bicyclic ring assembly, which are conserved among biotin-producing organisms. In B. subtilis, biotin is derived from pimeloyl-ACP formed by oxidative cleavage of long-chain acyl-ACPs. Some bacteria synthesize biotin from pimeloyl-CoA derived from pimelate. Biotin is covalently attached to biotin-dependent carboxylase by biotin protein ligase, also known as holocarboxylase synthase in mammals, to form an active holocarboxylase. After degradation of the biotinylated carboxylase into biocytin, it is further degraded by biotinidase to release free biotin, which is recycled in holocarboxylase synthesis. Biotin is catabolized by beta-oxidation of the valeric acid side chain or oxidation of sulfur in the heterocyclic ring.

Modules complete in this genome
Biotin biosynthesis, pimeloyl-ACP/CoA => biotin (M00123)

Related pathways
Fatty acid biosynthesis; Lysine degradation
